Biotin biosynthesis in Frigidibacter mobilis

Class: Cofactor biosynthesis. Proteins placed by automatic annotation (unreviewed entries).

Sub-pathway: biotin from 7,8-diaminononanoate
Step 2 of 2: biotin synthase (EC 2.8.1.6). Genes: bioB (AKL17_2352, A0A159Z5C8)
  (4R,5S)-dethiobiotin + (sulfur carrier)-SH + 2 reduced [2Fe-2S]-[ferredoxin] + 2 S-adenosyl-L-methionine = (sulfur carrier)-H + biotin + 2 5'-deoxyadenosine + 2 L-methionine + 2 oxidized [2Fe-2S]-[ferredoxin] [RHEA:22060]
